A KEGG organism pathway
Organism: Pseudodesulfovibrio methanolicus (Prokaryotes > Bacteria > Thermodesulfobacteriota > Pseudodesulfovibrio)
Genes are placed on KEGG's reference pathway by orthology. The organism may not use every step.
Only part of this genome's gene assignments is listed here.

Reactions:
UDP-glucose <=> UDP-glucuronate. UDP-glucose + H2O + 2 NAD+ <=> UDP-glucuronate + 2 NADH + 2 H+ (R00286, EC 1.1.1.22). Catalysed by UDPglucose 6-dehydrogenase: V8V93_11125.
D-Glucose 1-phosphate => UDP-glucose. UTP + D-Glucose 1-phosphate <=> Diphosphate + UDP-glucose (R00289, EC 2.7.7.9). Catalysed by UTP--glucose-1-phosphate uridylyltransferase: galU (V8V93_14295).
D-Ribulose 5-phosphate <=> D-Xylulose 5-phosphate (R01529, EC 5.1.3.1). Catalysed by ribulose-phosphate 3-epimerase: rpe (V8V93_09310).

This pathway is Pentose and glucuronate interconversions - Pseudodesulfovibrio methanolicus.
KEGG pathway pmen00040
Class: Metabolism > Carbohydrate metabolism
